Gudongella_oleilytica_strain_W6 (FreilichLab/Supplementary_methanogenesis): Tryptophan metabolism
Organism: Gudongella oleilytica
7 reactions and 3 genes.
The model file names no subsystems; reactions are grouped by the subsystem or pathway that their identifiers have in BiGG, VMH, KEGG or MetaCyc, so a group may be only a fragment of its pathway.

1. rxn03365, EC 1.2.1.-
   NAD + 5-(2'-Formylethyl)-4,6-dihydroxypicolinate + H2O ⇌ NADH + 5-(2'-Carboxyethyl)-4,6-dihydroxypicolinate + 2 H+  (cytosol_0)
   Genes: fig_6666666_941699_peg_232

2. rxn03366, EC 1.2.1.-
   5-(2'-Formylethyl)-4,6-dihydroxypicolinate + H2O + NADP ⇌ NADPH + 5-(2'-Carboxyethyl)-4,6-dihydroxypicolinate + 2 H+  (cytosol_0)
   Genes: fig_6666666_941699_peg_232

3. 3-Hydroxy-L-kynurenine hydrolase, EC 3.7.1.3
   3-Hydroxy-L-kynurenine + H2O → 3-Hydroxyanthranilate + L-Alanine + H+  (cytosol_0)
   Genes: fig_6666666_941699_peg_202

4. L-Kynurenine hydrolase, EC 3.7.1.3
   Anthranilate + L-Alanine + H+ → H2O + L-Kynurenine  (cytosol_0)

5. N-Formyl-L-kynurenine amidohydrolase, EC 3.5.1.9
   Formate + L-Kynurenine + H+ → N-Formylkynurenine + H2O  (cytosol_0)

6. L-tryptophan:oxygen 2,3-oxidoreductase (decyclizing), EC 1.13.11.11, 1.13.11.52
   N-Formylkynurenine → O2 + L-Tryptophan  (cytosol_0)

7. L tryptophan indole lyase deaminating pyruvate forming, EC 4.1.99.1
   L-Tryptophan + H2O → indol + Pyruvate + NH3  (cytosol_0)
   Genes: fig_6666666_941699_peg_1548

Genes: fig_6666666_941699_peg_1548, fig_6666666_941699_peg_232, fig_6666666_941699_peg_202